Pathway: Phenylalanine, tyrosine and tryptophan biosynthesis - Hoylesella enoeca
KEGG pathway peo00400
Organism: Hoylesella enoeca (Prokaryotes > Bacteria > Bacteroidota > Hoylesella)
The steps and any description are KEGG's general ones. This genome's genes are matched to them by orthology.
Class: Metabolism > Amino acid metabolism

[Shikimate pathway, phosphoenolpyruvate + erythrose-4P => chorismate (module M00022, partly present)]
Step 1: Phosphoenolpyruvate + D-Erythrose 4-phosphate => 2-Dehydro-3-deoxy-D-arabino-heptonate 7-phosphate. Reaction R01826. No gene is listed for this step.
Step 2: 2-Dehydro-3-deoxy-D-arabino-heptonate 7-phosphate => 3-Dehydroquinate. 2-Dehydro-3-deoxy-D-arabino-heptonate 7-phosphate <=> 3-Dehydroquinate + Orthophosphate (R03083, EC 4.2.3.4). Catalysed by 3-dehydroquinate synthase: AS203_07035.
Step 3: 3-Dehydroquinate <=> 3-Dehydroshikimate. 3-Dehydroquinate <=> 3-Dehydroshikimate + H2O (R03084, EC 4.2.1.10). Catalysed by 3-dehydroquinate dehydratase II: AS203_07155.
Step 4: 3-Dehydroshikimate <=> Shikimate. Reaction R02413. No gene is listed for this step.
Step 5: Shikimate => Shikimate 3-phosphate. ATP + Shikimate <=> ADP + Shikimate 3-phosphate (R02412, EC 2.7.1.71). Catalysed by shikimate kinase: AS203_10965.
Step 6: Shikimate 3-phosphate <=> 5-O-(1-Carboxyvinyl)-3-phosphoshikimate. Phosphoenolpyruvate + Shikimate 3-phosphate <=> Orthophosphate + 5-O-(1-Carboxyvinyl)-3-phosphoshikimate (R03460, EC 2.5.1.19). Catalysed by 3-phosphoshikimate 1-carboxyvinyltransferase: AS203_09070.
Step 7: 5-O-(1-Carboxyvinyl)-3-phosphoshikimate => Chorismate. 5-O-(1-Carboxyvinyl)-3-phosphoshikimate <=> Chorismate + Orthophosphate (R01714, EC 4.2.3.5). Catalysed by chorismate synthase: AS203_07135.

[Phenylalanine biosynthesis, chorismate => phenylpyruvate => phenylalanine (module M00024, partly present)]
Step 1: Chorismate <=> Prephenate (R01715, EC 5.4.99.5). Catalysed by chorismate mutase: AS203_09720.
Step 2: Prephenate => Phenylpyruvate. Prephenate <=> Phenylpyruvate + H2O + CO2 (R01373, EC 4.2.1.51). Catalysed by prephenate dehydratase: AS203_09710.
Step 3: Phenylpyruvate <=> L-Phenylalanine. L-Phenylalanine + 2-Oxoglutarate <=> Phenylpyruvate + L-Glutamate (R00694, EC 2.6.1.1, 2.6.1.9). Catalysed by aspartate aminotransferase: AS203_04045; histidinol-phosphate aminotransferase: AS203_10930, AS203_02370.

[Further reactions]
* Chorismate => Anthranilate. Chorismate + Ammonia <=> Anthranilate + Pyruvate + H2O (R00985, EC 4.1.3.27). Catalysed by anthranilate synthase component II: AS203_03740.
* Chorismate => Anthranilate. Chorismate + L-Glutamine <=> Anthranilate + Pyruvate + L-Glutamate (R00986, EC 4.1.3.27). Catalysed by anthranilate synthase component II: AS203_03740.
* N-(5-Phospho-D-ribosyl)anthranilate <=> 1-(2-Carboxyphenylamino)-1-deoxy-D-ribulose 5-phosphate (R03509, EC 5.3.1.24). Catalysed by phosphoribosylanthranilate isomerase: AS203_03745.
* Indoleglycerol phosphate <=> L-Tryptophan. L-Serine + Indoleglycerol phosphate <=> L-Tryptophan + D-Glyceraldehyde 3-phosphate + H2O (R02722, EC 4.2.1.20). Catalysed by tryptophan synthase beta chain: AS203_09845.
* 3-(4-Hydroxyphenyl)pyruvate <=> L-Tyrosine. L-Tyrosine + 2-Oxoglutarate <=> 3-(4-Hydroxyphenyl)pyruvate + L-Glutamate (R00734, EC 2.6.1.1, 2.6.1.9). Catalysed by aspartate aminotransferase: AS203_04045; histidinol-phosphate aminotransferase: AS203_10930, AS203_02370.
* L-Arogenate => L-Phenylalanine. L-Arogenate <=> L-Phenylalanine + H2O + CO2 (R00691, EC 4.2.1.51). Catalysed by prephenate dehydratase: AS203_09710.
* Indoleglycerol phosphate <=> Indole. Indoleglycerol phosphate <=> Indole + D-Glyceraldehyde 3-phosphate (R02340, EC 4.2.1.20). Catalysed by tryptophan synthase beta chain: AS203_09845.
* Indole => L-Tryptophan. L-Serine + Indole <=> L-Tryptophan + H2O (R00674, EC 4.2.1.20). Catalysed by tryptophan synthase beta chain: AS203_09845.
